DNA replication in Paracoccus aminovorans

Class: Genetic information processing. Proteins placed by automatic annotation (unreviewed entries).

Member: ribonucleoside-diphosphate reductase (EC 1.17.4.1). Genes: SAMN04488021_11426 (A0A1I3ACN2), SAMN04488021_11427 (A0A1I3ADU0)
  a 2'-deoxyribonucleoside 5'-diphosphate + [thioredoxin]-disulfide + H2O = a ribonucleoside 5'-diphosphate + [thioredoxin]-dithiol [RHEA:23252]
